Organism: Pan troglodytes

Ligands in cell-cell communication lists:
1. ICAM3 (Intercellular adhesion molecule 3): listed by ConnectomeDB2025; inferred from the human pair; PMID 8777714
2. VCAM1: listed by ConnectomeDB2025; inferred from the human pair; PMID 10438935

Receptor: ITGAD